A KEGG organism pathway
Organism: Frigoriglobus tundricola (Prokaryotes > Bacteria > Planctomycetota > Frigoriglobus)
Derived from the reference map by orthology, which does not show that the pathway is active here.

## Reaction sequence 1 (genes listed for only part of it)
1. Chorismate => 3-[(1-Carboxyvinyl)oxy]benzoate. Chorismate <=> 3-[(1-Carboxyvinyl)oxy]benzoate + H2O (R10666, EC 4.2.1.151). Catalysed by chorismate dehydratase: FTUN_5692.
2. 3-[(1-Carboxyvinyl)oxy]benzoate => 6-Amino-6-deoxyfutalosine. S-Adenosyl-L-methionine + 3-[(1-Carboxyvinyl)oxy]benzoate + H2O <=> 6-Amino-6-deoxyfutalosine + L-Methionine + HCO3- (R10667, EC 2.5.1.120). Catalysed by aminodeoxyfutalosine synthase: FTUN_3248.
3. 6-Amino-6-deoxyfutalosine => Futalosine. 6-Amino-6-deoxyfutalosine + H2O <=> Futalosine + Ammonia (R10695, EC 3.5.4.40). Catalysed by aminodeoxyfutalosine deaminase: FTUN_2853.
4. Futalosine => Dehypoxanthine futalosine. Reaction R08587. No gene is listed for this step.
5. Dehypoxanthine futalosine => Cyclic dehypoxanthine futalosine. Dehypoxanthine futalosine + S-Adenosyl-L-methionine <=> Cyclic dehypoxanthine futalosine + 5'-Deoxyadenosine + L-Methionine (R08588, EC 1.21.98.1). Catalysed by cyclic dehypoxanthinyl futalosine synthase: FTUN_5691.
6. Cyclic dehypoxanthine futalosine => 1,4-Dihydroxy-6-naphthoate. Cyclic dehypoxanthine futalosine <=> 1,4-Dihydroxy-6-naphthoate + Glycerone (R08589, EC 4.1.99.29). Catalysed by 5,8-dihydroxy-2-naphthoate synthase: FTUN_6352, FTUN_8929, FTUN_0970.

## Further reactions
4-Hydroxybenzoate + all-trans-Polyprenyl diphosphate => 4-Hydroxy-3-polyprenylbenzoate. all-trans-Polyprenyl diphosphate + 4-Hydroxybenzoate <=> 4-Hydroxy-3-polyprenylbenzoate + Diphosphate (R05000, EC 2.5.1.39). Catalysed by 4-hydroxybenzoate polyprenyltransferase: FTUN_2875.
2-Methoxy-6-all-trans-polyprenyl-1,4-benzoquinol => 5-Methoxy-2-methyl-3-(all-trans-polyprenyl)benzene-1,4-diol. S-Adenosyl-L-methionine + 2-Methoxy-6-all-trans-polyprenyl-1,4-benzoquinol <=> S-Adenosyl-L-homocysteine + 5-Methoxy-2-methyl-3-(all-trans-polyprenyl)benzene-1,4-diol (R09737, EC 2.1.1.201). Catalysed by demethylmenaquinone methyltransferase / 2-methoxy-6-polyprenyl-1,4-benzoquinol methylase: FTUN_8419.
Demethylmenaquinol => Menaquinol. Demethylmenaquinol + S-Adenosyl-L-methionine <=> Menaquinol + S-Adenosyl-L-homocysteine (R09736, EC 2.1.1.163). Catalysed by demethylmenaquinone methyltransferase / 2-methoxy-6-polyprenyl-1,4-benzoquinol methylase: FTUN_8419.
4-Hydroxy-3-polyprenylbenzoate => 2-Polyprenylphenol. 2-Polyprenylphenol + CO2 <=> 4-Hydroxy-3-polyprenylbenzoate (R04985, EC 4.1.1.98). Catalysed by 4-hydroxy-3-polyprenylbenzoate decarboxylase: FTUN_0689; flavin prenyltransferase: FTUN_5873.
Phylloquinone => Phylloquinol. Phylloquinone + NADH + H+ <=> Phylloquinol + NAD+ (R03816, EC 1.6.5.2). Catalysed by NAD(P)H dehydrogenase (quinone): FTUN_2803, FTUN_6861, FTUN_2142.
Menaquinone => Menaquinol. Menaquinone + H+ + NADH <=> Menaquinol + NAD+ (R02964, EC 1.6.5.2). Catalysed by NAD(P)H dehydrogenase (quinone): FTUN_2803, FTUN_6861, FTUN_2142.
3-(4-Hydroxyphenyl)pyruvate => Homogentisate. 3-(4-Hydroxyphenyl)pyruvate + Oxygen <=> Homogentisate + CO2 (R02521, EC 1.13.11.27). Catalysed by 4-hydroxyphenylpyruvate dioxygenase: FTUN_0680.
2-Polyprenyl-6-methoxy-1,4-benzoquinone + S-Adenosyl-L-methionine <=> 2-Polyprenyl-3-methyl-6-methoxy-1,4-benzoquinone + S-Adenosyl-L-homocysteine (R08774). Catalysed by demethylmenaquinone methyltransferase / 2-methoxy-6-polyprenyl-1,4-benzoquinol methylase: FTUN_8419.

## Compounds on the reference map, across all species
L-Tyrosine; 4-Hydroxybenzoate; p-Coumaroyl-CoA; Chorismate; Geranyl diphosphate; Geranylgeranyl diphosphate; Ubiquinol; trans-Cinnamate; Homogentisate; 4-Coumarate; Menaquinone; Isochorismate; 3-(4-Hydroxyphenyl)pyruvate; Phylloquinone; alpha-Tocopherol; gamma-Tocopherol; 2-Succinylbenzoate; 4-Hydroxybenzoyl-CoA; 2-Succinylbenzoyl-CoA; Phylloquinol; 1,4-Dihydroxy-2-naphthoate; (R)-3-(4-Hydroxyphenyl)lactate; 4-(beta-D-Glucosyloxy)benzoate; all-trans-Nonaprenyl diphosphate; Phytyl diphosphate; 2-Polyprenylphenol; (1R,6R)-6-Hydroxy-2-succinylcyclohexa-2,4-diene-1-carboxylate; Menaquinol; all-trans-Polyprenyl diphosphate; 4-Hydroxy-3-polyprenylbenzoate; Vitamin K1 epoxide; Spirodilactone; Geranylhydroquinone; 2-Phytyl-1,4-naphthoquinone; delta-Tocopherol; beta-Tocopherol; alpha-Tocotrienol; beta-Tocotrienol; gamma-Tocotrienol; delta-Tocotrienol; 1,4-Dihydroxy-2-naphthoyl-CoA; 2-Methyl-6-phytylquinol; 2,3-Dimethyl-5-phytylquinol; 2-Succinyl-5-enolpyruvyl-6-hydroxy-3-cyclohexene-1-carboxylate; Plastoquinol-9; Futalosine; Dehypoxanthine futalosine; Cyclic dehypoxanthine futalosine; 1,4-Dihydroxy-6-naphthoate; Shikonin; 2-Polyprenyl-6-hydroxyphenol; 2-Polyprenyl-6-methoxyphenol; 3,4-Dihydroxy-5-polyprenylbenzoate; 3-Methoxy-4-hydroxy-5-polyprenylbenzoate; 2-Methyl-6-solanyl-1,4-benzoquinol; Geranyl-hydroxybenzoate; 3''-Hydroxy-geranylhydroquinone; Deoxyshikonin; Dihydroechinofuran; Dihydroshikonofuran; Demethylmenaquinol; 2-Methoxy-6-all-trans-polyprenyl-1,4-benzoquinol; 5-Methoxy-2-methyl-3-(all-trans-polyprenyl)benzene-1,4-diol; 2,3-Epoxymenaquinone; 6-Geranylgeranyl-2-methylbenzene-1,4-diol; 6-Geranylgeranyl-2,3-dimethylbenzene-1,4-diol; 3-[(1-Carboxyvinyl)oxy]benzoate; 6-Amino-6-deoxyfutalosine; Demethylphylloquinol; 3-Demethylubiquinol; 2-Carboxy-1,4-naphthoquinone

This pathway is Ubiquinone and other terpenoid-quinone biosynthesis - Frigoriglobus tundricola.
KEGG pathway ftj00130
Class: Metabolism > Metabolism of cofactors and vitamins

Ubiquinone (UQ), also called coenzyme Q, and plastoquinone (PQ) are electron carriers in oxidative phosphorylation and photosynthesis, respectively. The quinoid nucleus of ubiquinone is derived from the shikimate pathway; 4-hydroxybenzoate is directly formed from chorismate in bacteria, while it can be formed from either chorismate or tyrosine in yeast. The following biosynthesis of terpenoid moiety involves reactions of prenylation, decarboxylation, and three hydroxylations alternating with three methylations. The order of these reactions are somewhat different between bacteria and yeast. Phylloquinone (vitamin K1), menaquinone (vitamin K2), and tocopherol (vitamin E) are fat-soluble vitamins. Phylloquinone is a compound present in all photosynthetic plants serving as a cofactor for photosystem I-mediated electron transport. Menaquinone is an obligatory component of the electron-transfer pathway in bacteria.

## Related pathways
Oxidative phosphorylation; Phenylalanine, tyrosine and tryptophan biosynthesis; Terpenoid backbone biosynthesis
